# Carbapenem biosynthesis - Dyadobacter endophyticus
KEGG pathway dend00332
Organism: Dyadobacter endophyticus (Prokaryotes > Bacteria > Bacteroidota > Dyadobacter)
The steps and any description are KEGG's general ones. This genome's genes are matched to them by orthology.
Only part of this genome's gene assignments is listed here.
Class: Metabolism > Biosynthesis of other secondary metabolites

Carbapenems are broad-spectrum beta-lactam antibiotics, which are often considered as the antibiotics of last resort. A naturally occurring carbapenem, thienamycin, was first discovered in Streptomyces cattleya. This diagram shows how a simple carbapenem, carbapenem-3-carboxylate, is synthesized from malonyl-CoA and pyrroline-5-carboxylate. For structurally complex carbapenems, such as thienamycin, olivanic acid, epi-thienamycin and carbapenems of the OA-6129 group, uncertainty remains about the mechanism and timing for the inversion of the C-5 carbapenam bridgehead, the desaturation of the C-2/C-3 bond and the attachment of the C-2 and C-6 side chains.

Reactions:
* L-Glutamate => L-Glutamyl 5-phosphate. ATP + L-Glutamate <=> ADP + L-Glutamyl 5-phosphate (R00239, EC 2.7.2.11). Catalysed by glutamate 5-kinase: proB (ACN9ML_25295).
